Organism: Pampusana beccarii. Proteins placed by automatic annotation (unreviewed entries).

Sub-pathway: GMP from XMP (L-Gln route)
Step 1 of 1: GMP synthase (glutamine-hydrolyzing) (EC 6.3.5.2). Genes: Gmps (ALOBEC_R00900, A0A7L4F6S0)
  XMP + L-glutamine + ATP + H2O = GMP + L-glutamate + AMP + diphosphate + 2 H(+) [RHEA:11680]

Pathway: GMP biosynthesis (purine metabolism) in Pampusana beccarii.
